# Protein modification > glycosylation > N-linked glycosylation > complex N-glycan maturation > class-II glucosidase II heterodimer > subunit alpha

Organism: Quercus lobata
Source: MapMan bin assignment (PLAZA 5.0)

Genes assigned to this bin (1):
- RSW3 (Glycosyl hydrolases family 31 protein)

Identifier: 18.1.1.6.2.1
Parent bin: Protein modification > glycosylation > N-linked glycosylation > complex N-glycan maturation > class-II glucosidase II heterodimer
